Organism: Microcystis panniformis FACHB-1757. Proteins placed by automatic annotation (unreviewed entries).

Member: methylenetetrahydrofolate reductase (NADH) (EC 1.5.1.54); methylenetetrahydrofolate reductase [NAD(P)H] (EC 1.5.1.20). Genes: VL20_3785 (A0A0K1S436)
  (6S)-5-methyl-5,6,7,8-tetrahydrofolate + NAD(+) = (6R)-5,10-methylene-5,6,7,8-tetrahydrofolate + NADH + H(+) [RHEA:19821]
Member: methylenetetrahydrofolate dehydrogenase (NADP(+)) (EC 1.5.1.5); methenyltetrahydrofolate cyclohydrolase (EC 3.5.4.9). Genes: folD (VL20_5921, A0A0K1S9K2)
  (6R)-5,10-methylene-5,6,7,8-tetrahydrofolate + NADP(+) = (6R)-5,10-methenyltetrahydrofolate + NADPH [RHEA:22812]
  (6R)-5,10-methenyltetrahydrofolate + H2O = (6R)-10-formyltetrahydrofolate + H(+) [RHEA:23700]

Pathway: tetrahydrofolate interconversion (one-carbon metabolism) in Microcystis panniformis FACHB-1757.
